MapMan bin: RNA processing > mRNA sequestration > mRNA-binding regulatory factor (TZF)
Species: Triticum turgidum
Database: MapMan bin assignment (PLAZA 5.0)
Identifier: 16.8.2
Parent bin: RNA processing > mRNA sequestration

Genes assigned to this bin (13):
TRITD1Bv1G029370, TRITD1Av1G200050, TRITD2Av1G033100, TRITD5Bv1G051110, TRITD3Av1G032990, TRITD3Av1G287400, TRITD2Bv1G081960, TRITD4Bv1G010370, TRITD5Av1G056940, TRITD2Av1G072300, TRITD2Bv1G042060, TRITD3Bv1G040910, TRITD4Av1G195550
